Coenzyme F0 biosynthesis in Streptomyces colonosanans

Class: Cofactor biosynthesis. Proteins placed by automatic annotation (unreviewed entries).

Member: 5-amino-6-(D-ribitylamino)uracil--L-tyrosine 4-hydroxyphenyl transferase (EC 2.5.1.147); 7,8-didemethyl-8-hydroxy-5-deazariboflavin synthase (EC 4.3.1.32). Genes: fbiC (BIV24_12750, A0A1S2PIH9)
  5-amino-6-(D-ribitylamino)uracil + L-tyrosine + S-adenosyl-L-methionine = 5-amino-5-(4-hydroxybenzyl)-6-(D-ribitylimino)-5,6-dihydrouracil + 2-iminoacetate + 5'-deoxyadenosine + L-methionine + H(+) [RHEA:55200]
  5-amino-5-(4-hydroxybenzyl)-6-(D-ribitylimino)-5,6-dihydrouracil + S-adenosyl-L-methionine = 7,8-didemethyl-8-hydroxy-5-deazariboflavin + 5'-deoxyadenosine + L-methionine + NH4(+) + H(+) [RHEA:55204]
